One subsystem of EMBL GEMs Salipaludibacillus aurantiacus S9, a genome-scale metabolic model of Salipaludibacillus aurantiacus S9: 11 reactions and 6 genes.
The model file names no subsystems; reactions are grouped by the subsystem or pathway that their identifiers have in BiGG, VMH, KEGG or MetaCyc, so a group may be only a fragment of its pathway.

- H2O + Two linked disacharide pentapeptide and tripeptide murein units (uncrosslinked, middle of chain) -> D-Alanine + Two linked disacharide tetrapeptide and tripeptide murein units (uncrosslinked, middle of chain) in the periplasm. Murein D,D-carboxypeptidase (murein5p3p) (periplasm) (EC 3.4.16.4), encoded by WP_093047022.1 or WP_093047183.1 or WP_093047484.1.
- 2 Undecaprenyl-diphospho-N-acetylmuramoyl-(N-acetylglucosamine)-L-ala-D-glu-meso-2,6-diaminopimeloyl-D-ala-D-ala [cytosol] -> 2 H+ [cytosol] + 2 Undecaprenyl diphosphate [cytosol] + Two linked disacharide pentapeptide murein units (uncrosslinked, middle of chain) [periplasm]. Murein polymerizing transglycosylase, encoded by WP_093047689.1 or WP_093052941.1.
- Two linked disacharide pentapeptide murein units (uncrosslinked, middle of chain) -> D-Alanine + Two disacharide linked murein units, pentapeptide crosslinked tetrapeptide (A2pm->D-ala) (middle of chain) in the periplasm. Murein crosslinking transpeptidase 1A:(A2pm->D-ala) (periplasm), encoded by WP_093054429.1.
- H2O + Two disacharide linked murein units, pentapeptide crosslinked tetrapeptide (A2pm->D-ala) (middle of chain) -> D-Alanine + Two disacharide linked murein units, tetrapeptide corsslinked tetrapeptide (A2pm->D-ala) (middle of chain) in the periplasm. Murein D,D-carboxypeptidase (murein5px4p) (periplasm) (EC 3.4.16.4), encoded by WP_093047022.1 or WP_093047183.1 or WP_093047484.1.
- Two linked disacharide pentapeptide murein units (uncrosslinked, middle of chain) -> D-Alanyl-D-alanine + Two disacharide linked murein units, pentapeptide corsslinked tripeptide (A2pm->A2pm) (middle of chain) in the periplasm. Murein crosslinking transpeptidase 1B:(A2pm->A2pm) (periplasm), encoded by WP_093054429.1.
- H2O + Two disacharide linked murein units, pentapeptide corsslinked tripeptide (A2pm->A2pm) (middle of chain) -> D-Alanyl-D-alanine + Two disacharide linked murein units, tripeptide crosslinked tripeptide (A2pm->A2pm) (middle of chain) in the periplasm. Murein L,D-carboxypeptidase (murein5px3p) (periplasm) (EC 3.4.17.13), no gene assigned.
- H2O + Two linked disacharide pentapeptide murein units (uncrosslinked, middle of chain) -> D-Alanine + Two linked disacharide pentapeptide and tetrapeptide murein units (uncrosslinked, middle of chain) in the periplasm. Murein D,D-carboxypeptidase (murein5p5p) (periplasm) (EC 3.4.16.4), encoded by WP_093047022.1 or WP_093047183.1 or WP_093047484.1.
- H2O + Two linked disacharide pentapeptide and tetrapeptide murein units (uncrosslinked, middle of chain) -> D-Alanine + Two linked disacharide tetrapeptide murein units (uncrosslinked, middle of chain) in the periplasm. Murein D,D-carboxypeptidase (murein5p4p) (periplasm) (EC 3.4.16.4), encoded by WP_093047022.1 or WP_093047183.1 or WP_093047484.1.
- Undecaprenyl-diphospho-N-acetylmuramoyl-(N-acetylglucosamine)-L-ala-D-glu-meso-2,6-diaminopimeloyl-D-ala-D-ala [cytosol] + Two linked disacharide pentapeptide murein units (uncrosslinked, middle of chain) [periplasm] -> H+ [cytosol] + Undecaprenyl diphosphate [cytosol] + Three linked disacharide pentapeptide murein units (uncrosslinked, middle of chain) [periplasm]. Murein polymerizing transglycosylase 2 (three linked units), no gene assigned.
- Three linked disacharide pentapeptide murein units (uncrosslinked, middle of chain) -> 2 D-Alanine + Three disacharide linked murein units (pentapeptide crosslinked tetrapeptide (A2pm->D-ala) tetrapeptide corsslinked tetrapeptide (A2pm->D-ala)) (middle of chain) in the periplasm. Murein crosslinking transpeptidase 1A:(A2pm->D-ala) (periplasm), encoded by WP_093054429.1.
- H2O + Three disacharide linked murein units (pentapeptide crosslinked tetrapeptide (A2pm->D-ala) tetrapeptide corsslinked tetrapeptide (A2pm->D-ala)) (middle of chain) -> D-Alanine + Three disacharide linked murein units (tetrapeptide crosslinked tetrapeptide (A2pm->D-ala) & tetrapeptide corsslinked tetrapeptide (A2pm->D-ala)) (middle of chain) in the periplasm. Murein D,D-carboxypeptidase (murein5px4px4p) (periplasm) (EC 3.4.16.4), encoded by WP_093047022.1 or WP_093047183.1 or WP_093047484.1.

Genes: WP_093054429.1, WP_093047022.1, WP_093047183.1, WP_093047484.1, WP_093047689.1, WP_093052941.1

Subsystem: Murein Biosynthesis